One carbon pool by folate in Janthinobacterium sp. B9-8
Subsystem of KBase model GCF_000969645.2, a genome-scale metabolic model of Janthinobacterium sp. B9-8. It holds 6 reactions and 4 genes.
The model file names no subsystems; reactions are grouped by the subsystem or pathway that their identifiers have in BiGG, VMH, KEGG or MetaCyc, so a group may be only a fragment of its pathway.

reaction | equation | compartment | EC | gene rule | PMID
rxn00910_c0: 5-methyltetrahydrofolate:NADP+ oxidoreductase | NADP + 5-Methyltetrahydrofolate <=> NADPH + H+ + 5-10-Methylenetetrahydrofolate | cytosol | 1.5.1.20 | VN23_RS15205 | -
rxn00907_c0: 5,10-methylenetetrahydrofolate:NADP+ oxidoreductase | NADP + 5-10-Methylenetetrahydrofolate <=> NADPH + 5-10-Methenyltetrahydrofolate | cytosol | 1.5.1.5 | VN23_RS15060 | -
rxn01211_c0: 5,10-Methenyltetrahydrofolate 5-hydrolase(decyclizing) | H2O + 5-10-Methenyltetrahydrofolate <=> H+ + 10-Formyltetrahydrofolate | cytosol | 3.5.4.9 | VN23_RS15060 | -
rxn04954_c0: 5-methyltetrahydrofolate:NAD+ oxidoreductase | NAD + 5-Methyltetrahydrofolate <=> NADH + H+ + 5-10-Methylenetetrahydrofolate | cytosol | 1.5.1.20 | VN23_RS15205 | -
rxn00686_c0: 5,6,7,8-Tetrahydrofolate:NADP+ oxidoreductase | NADP + Tetrahydrofolate <=> NADPH + H+ + Dihydrofolate | cytosol | 1.5.1.3 | VN23_RS19545 or VN23_RS05780 | -
rxn01602_c0: Dihydrofolate:NADP+ oxidoreductase | NADP + Dihydrofolate <=> NADPH + H+ + Folate | cytosol | 1.5.1.3 | VN23_RS19545 or VN23_RS05780 | -